AGORA2 Lactobacillus paracasei subsp paracasei Lpp46: Reactions with no subsystem
Organism: Lactobacillus paracasei subsp paracasei Lpp46
2 reactions.

1. 4 hydroxybenzoate NADH oxygen oxidoreductase 1 hydroxylating decarboxylating (4HBZORx)
   4-hydroxybenzoate + 2 proton + Nicotinamide adenine dinucleotide - reduced + O2 -> Carbon dioxide + Water + Hydroquinone + Nicotinamide adenine dinucleotide  (cytoplasm)

2. bio1
   0.0030965 10-Formyltetrahydrofolate + 0.0030965 2-Demethylmenaquinone 8 + 0.0030965 5-Methyltetrahydrofolate + 0.0030965 acyl carrier protein + 0.025011 Peptidoglycan polymer (n subunits) + 0.0030965 Adenosylcobalamin + 0.42793 L-alanine + 0.0030965 S-Adenosyl-L-methionine + 0.2467 L-arginine + 0.20083 L-asparagine + 0.20083 L-aspartate + 40.1102 ATP + 0.0030965 calcium(2+) + 0.0030965 Chloride + 0.010648 cardiolipin (tetraoctadecanoyl, n-C18:0) + 0.010648 cardiolipin (14-methyl-hexadecanoyl, anteiso-C17) + 0.010648 cardiolipin (15-methyl-hexadecanoyl, iso-C17) + 0.0030965 Coenzyme A + 0.0030965 Co2+ + 0.084104 CTP + 0.0030965 Cu2+ + 0.076147 L-cysteine + 0.017207 dATP + 0.014836 dCTP + 0.014836 dGTP + DNA replication + 0.017207 dTTP + 0.0030965 Flavin adenine dinucleotide oxidized + 0.0030965 Fe2+ + 0.0030965 Fe3+ + 0.21909 L-glutamine + 0.21909 L-glutamate + 0.50987 Glycine + 0.001806 glycerol teichoic acid (n=45), linked, unsubstituted + 0.001806 glycerol teichoic acid (n=45), linked, D-ala substituted + 0.001806 glycerol teichoic acid (n=45), linked, glucose substituted + 0.0030965 Reduced glutathione + 0.13541 GTP + 35.5403 Water + 0.079264 L-histidine + 0.2418 L-isoleucine + 0.0030965 potassium + 0.37539 L-leucine + 0.28544 L-lysine + 0.1278 L-methionine + 0.0030965 magnesium + 0.0030965 Mn2+ + 0.0030965 Menaquinone 8 + 0.0030965 Nicotinamide adenine dinucleotide + 0.0030965 Nicotinamide adenine dinucleotide phosphate + 0.010648 phosphatidylethanolamine (dioctadecanoyl, n-C18:0) + 0.010648 Phosphatidylethanolamine (14-methyl-hexadecanoyl, anteiso-C17) + 0.010648 Phosphatidylethanolamine (15-methyl-hexadecanoyl, iso-C17) + 0.010648 Phosphatidylglycerol (dioctadecanoyl, n-C18:0) + 0.010648 Phosphatidylglycerol (14-methyl-hexadecanoyl, anteiso-C17) + 0.010648 Phosphatidylglycerol (15-methyl-hexadecanoyl, iso-C17) + 0.15452 L-phenylalanine + 0.0030965 Protoheme + 0.18435 L-proline + Protein biosynthesis + 0.0030965 Putrescine + 0.0030965 Pyridoxal 5-phosphate + 0.0030965 Ubiquinone-8 + 0.0030965 Riboflavin + RNA transcription + 0.17946 L-serine + 0.0030965 Siroheme + 0.0030965 sulfate + 0.0030965 Spermidine + 0.001885 minor teichoic acid (acetylgalactosamine glucose phosphate, n=30) + 0.001806 teichuronic acid (GlcA + GalNac, 45 repeating unit) + 0.0030965 5,6,7,8-Tetrahydrofolate + 0.0030965 Thiamine diphosphate + 0.21107 L-threonine + 0.047202 L-tryptophan + 0.12068 L-tyrosine + 0.025011 Undecaprenyl diphosphate + 0.001806 UDP-D-glucuronate + 0.090832 UTP + 0.35223 L-valine + 0.0030965 Zinc -> 0.025011 Peptidoglycan polymer (n-1 subunits) + 40 ADP + 0.0030965 apoprotein + Produced biomass + 0.0030965 Cobinamide + 0.0030965 5,6-Dimethylbenzimidazole + 40 proton + 39.9969 hydrogenphosphate + 0.4846 Diphosphate  (cytoplasm)